Arginine and proline metabolism - Physcomitrium patens (spreading earthmoss)
KEGG pathway ppp00330
Organism: Physcomitrium patens (spreading earthmoss) (Eukaryotes > Plants > other Land plants > Mosses)
Derived from the reference map by orthology, which does not show that the pathway is active here.
Class: Metabolism > Amino acid metabolism

## Proline metabolism (module M00972, complete in this genome)
1) L-Ornithine <=> L-Glutamate 5-semialdehyde. L-Ornithine + 2-Oxoglutarate <=> L-Glutamate 5-semialdehyde + L-Glutamate (R00667, EC 2.6.1.13). Catalysed by ornithine--oxo-acid transaminase: 112291221.
2) L-Glutamate 5-semialdehyde <=> (S)-1-Pyrroline-5-carboxylate. L-Glutamate 5-semialdehyde <=> (S)-1-Pyrroline-5-carboxylate + H2O (R03314). Non-enzymatic.
3) (S)-1-Pyrroline-5-carboxylate <=> L-Proline. L-Proline + NAD+ <=> (S)-1-Pyrroline-5-carboxylate + NADH + H+ (R01248, EC 1.5.1.2). Catalysed by pyrroline-5-carboxylate reductase: 112287244. Alternatively: L-Proline + NADP+ <=> (S)-1-Pyrroline-5-carboxylate + NADPH + H+ (R01251, EC 1.5.1.2). Catalysed by pyrroline-5-carboxylate reductase: 112287244.
4) L-Proline => (S)-1-Pyrroline-5-carboxylate. L-Proline + Quinone <=> (S)-1-Pyrroline-5-carboxylate + Hydroquinone (R01253, EC 1.5.5.2). Catalysed by proline dehydrogenase: 112293951, 112282133, 112293992.

## Proline biosynthesis, glutamate => proline (module M00015, complete in this genome)
1) L-Glutamate => L-Glutamyl 5-phosphate. ATP + L-Glutamate <=> ADP + L-Glutamyl 5-phosphate (R00239, EC 2.7.2.11). Catalysed by delta-1-pyrroline-5-carboxylate synthetase: 112279186.
2) L-Glutamyl 5-phosphate => L-Glutamate 5-semialdehyde. L-Glutamate 5-semialdehyde + Orthophosphate + NADP+ <=> L-Glutamyl 5-phosphate + NADPH + H+ (R03313, EC 1.2.1.41). Catalysed by delta-1-pyrroline-5-carboxylate synthetase: 112279186.
3) L-Glutamate 5-semialdehyde <=> (S)-1-Pyrroline-5-carboxylate. L-Glutamate 5-semialdehyde <=> (S)-1-Pyrroline-5-carboxylate + H2O (R03314). Non-enzymatic.
4) (S)-1-Pyrroline-5-carboxylate <=> L-Proline. Reaction R01251 (112287244), as in step 3 of module M00972.

## Polyamine biosynthesis, arginine => agmatine => putrescine => spermidine (module M00133, partly present)
1) L-Arginine => Agmatine. L-Arginine <=> Agmatine + CO2 (R00566, EC 4.1.1.19). Catalysed by arginine decarboxylase: 112282299, 112283380.
2) Agmatine => Putrescine. Reaction R01157. No gene is listed for this step.
3) New starting compound: S-Adenosyl-L-methionine => S-Adenosylmethioninamine. S-Adenosyl-L-methionine + H+ <=> S-Adenosylmethioninamine + CO2 (R00178, EC 4.1.1.50). Catalysed by S-adenosylmethionine decarboxylase: 112273469, 112275704, 112286413, 112286818, 112292822, 112292569.
4) S-Adenosylmethioninamine + Putrescine => Spermidine. S-Adenosylmethioninamine + Putrescine <=> 5'-Methylthioadenosine + Spermidine (R01920, EC 2.5.1.16). Catalysed by spermidine synthase: 112279130, 112286687, 112294006.

## Further reactions
N4-Acetylaminobutanal => 4-Acetamidobutanoate. N4-Acetylaminobutanal + NAD+ + H2O <=> 4-Acetamidobutanoate + NADH + H+ (R05050, EC 1.2.1.3). Catalysed by aldehyde dehydrogenase (NAD+): 112274791, 112282926, 112281305, 112286636, 112294761, 112295892; aldehyde dehydrogenase family 7 member A1: 112278756.
L-Glutamate 5-semialdehyde => L-Glutamate. L-Glutamate 5-semialdehyde + NADP+ + H2O <=> L-Glutamate + NADPH + H+ (R13148, EC 1.2.1.88). Catalysed by 1-pyrroline-5-carboxylate dehydrogenase: 112282856.
L-Arginine => L-Ornithine. L-Arginine + H2O <=> L-Ornithine + Urea (R00551, EC 3.5.3.1). Catalysed by arginase: 112282873.
L-Arginine => N(omega)-Hydroxyarginine. L-Arginine + Oxygen + NADPH + H+ <=> N(omega)-Hydroxyarginine + NADP+ + H2O (R00558, EC 1.14.13.39). Catalysed by nitric oxide-associated protein 1, plant: 112284854.
N(omega)-Hydroxyarginine => Nitric oxide. NADPH + 2 N(omega)-Hydroxyarginine + 2 Oxygen + H+ <=> NADP+ + 2 Nitric oxide + 2 L-Citrulline + 2 H2O (R00111, EC 1.14.13.39). Catalysed by nitric oxide-associated protein 1, plant: 112284854.
4-Guanidinobutanamide => 4-Guanidinobutanoate. 4-Guanidinobutanamide + H2O <=> 4-Guanidinobutanoate + Ammonia (R03180, EC 3.5.1.4). Catalysed by amidase: 112273122.
Agmatine => N-Carbamoylputrescine. Agmatine + H2O <=> N-Carbamoylputrescine + Ammonia (R01416, EC 3.5.3.12). Catalysed by agmatine deiminase: 112290209, 112291405.
N-Carbamoylputrescine => Putrescine. N-Carbamoylputrescine + H2O <=> Putrescine + CO2 + Ammonia (R01152, EC 3.5.1.53). Catalysed by N-carbamoylputrescine amidase: 112295592.
4-Aminobutyraldehyde => 4-Aminobutanoate. 4-Aminobutyraldehyde + NADP+ + H2O <=> 4-Aminobutanoate + NADPH + H+ (R01986, EC 1.2.1.3). Catalysed by aldehyde dehydrogenase (NAD+): 112274791, 112282926, 112281305, 112286636, 112294761, 112295892; aldehyde dehydrogenase family 7 member A1: 112278756.
4-Aminobutyraldehyde => 4-Aminobutanoate. 4-Aminobutyraldehyde + NAD+ + H2O <=> 4-Aminobutanoate + NADH + H+ (R02549, EC 1.2.1.3). Catalysed by aldehyde dehydrogenase (NAD+): 112274791, 112282926, 112281305, 112286636, 112294761, 112295892; aldehyde dehydrogenase family 7 member A1: 112278756.
Spermidine => 4-Aminobutyraldehyde. Spermidine + Oxygen + H2O <=> 1,3-Diaminopropane + 4-Aminobutyraldehyde + Hydrogen peroxide (R01914, EC 1.5.3.14). Catalysed by polyamine oxidase: 112291465, 112296066.
Spermine => Spermidine. Spermine + Oxygen + H2O <=> Spermidine + 3-Aminopropanal + Hydrogen peroxide (R09076, EC 1.5.3.16, 1.5.3.17). Catalysed by polyamine oxidase: 112291465, 112296066; polyamine oxidase: 112286660, 112286662, 112292916.
Spermidine => Putrescine. Spermidine + Oxygen + H2O <=> Putrescine + 3-Aminopropanal + Hydrogen peroxide (R09077, EC 1.5.3.17). Catalysed by polyamine oxidase: 112286660, 112286662, 112292916.
Creatinine => N-Methylhydantoin. Creatinine + H2O <=> N-Methylhydantoin + Ammonia (R02922, EC 3.5.4.21). Catalysed by cytosine/creatinine deaminase: 112276732.
L-Glutamate 5-semialdehyde => L-Glutamate. L-Glutamate 5-semialdehyde + NAD+ + H2O <=> L-Glutamate + NADH + H+ (R00245, EC 1.2.1.88). Catalysed by 1-pyrroline-5-carboxylate dehydrogenase: 112282856.
(S)-1-Pyrroline-5-carboxylate => L-Glutamate. (S)-1-Pyrroline-5-carboxylate + NAD+ + 2 H2O <=> L-Glutamate + NADH + H+ (R00707, EC 1.2.1.88). Catalysed by 1-pyrroline-5-carboxylate dehydrogenase: 112282856.
L-Proline => Hydroxyproline. L-Proline + 2-Oxoglutarate + Oxygen <=> Hydroxyproline + Succinate + CO2 (R01252, EC 1.14.11.2). Catalysed by prolyl 4-hydroxylase: 112275152, 112273621, 112285344, 112294997, 112295743, 112295349.
L-1-Pyrroline-3-hydroxy-5-carboxylate => Hydroxyproline. Hydroxyproline + NAD+ <=> L-1-Pyrroline-3-hydroxy-5-carboxylate + NADH + H+ (R03291, EC 1.5.1.2). Catalysed by pyrroline-5-carboxylate reductase: 112287244.
L-1-Pyrroline-3-hydroxy-5-carboxylate => Hydroxyproline. Hydroxyproline + NADP+ <=> L-1-Pyrroline-3-hydroxy-5-carboxylate + NADPH + H+ (R03293, EC 1.5.1.2). Catalysed by pyrroline-5-carboxylate reductase: 112287244.
L-4-Hydroxyglutamate semialdehyde => L-erythro-4-Hydroxyglutamate. L-erythro-4-Hydroxyglutamate + NADH + H+ <=> L-4-Hydroxyglutamate semialdehyde + NAD+ + H2O (R05051, EC 1.2.1.88). Catalysed by 1-pyrroline-5-carboxylate dehydrogenase: 112282856.
L-erythro-4-Hydroxyglutamate => (4R)-4-Hydroxy-2-oxoglutarate. L-erythro-4-Hydroxyglutamate + 2-Oxoglutarate <=> (4R)-4-Hydroxy-2-oxoglutarate + L-Glutamate (R05052, EC 2.6.1.1). Catalysed by aspartate aminotransferase, chloroplastic: 112289009; aspartate aminotransferase, cytoplasmic: 112274424; aspartate aminotransferase, mitochondrial: 112290797.
L-1-Pyrroline-3-hydroxy-5-carboxylate => L-erythro-4-Hydroxyglutamate. L-1-Pyrroline-3-hydroxy-5-carboxylate + NAD+ + 2 H2O <=> L-erythro-4-Hydroxyglutamate + NADH + H+ (R04444, EC 1.2.1.88). Catalysed by 1-pyrroline-5-carboxylate dehydrogenase: 112282856.
L-1-Pyrroline-3-hydroxy-5-carboxylate => L-erythro-4-Hydroxyglutamate. L-1-Pyrroline-3-hydroxy-5-carboxylate + NADP+ + 2 H2O <=> L-erythro-4-Hydroxyglutamate + NADPH + H+ (R04445, EC 1.2.1.88). Catalysed by 1-pyrroline-5-carboxylate dehydrogenase: 112282856.
Peptide => L-Proline. Peptide + H2O <=> L-Proline + Peptide (R00135, EC 3.4.11.5). Catalysed by proline iminopeptidase: 112281485.

## Modules complete in this genome
Proline biosynthesis, glutamate => proline (M00015)
Proline degradation, proline => glutamate (M00970)
Proline metabolism (M00972)
